Homologous recombination - Desulforamulus reducens
KEGG pathway drm03440
Organism: Desulforamulus reducens (Prokaryotes > Bacteria > Clostridia > Desulforamulus)
The steps and any description are KEGG's general ones. This genome's genes are matched to them by orthology.
Class: Genetic Information Processing > Replication and repair

## Genes
  Dred_0731: exonuclease RecJ [K07462; EC 3.1.-.-]
  Dred_3307: single-strand binding protein [K03111]
  Dred_2617: single-strand binding protein [K03111]
  Dred_0980: single-strand binding protein [K03111]
  Dred_0004: DNA replication and repair protein RecF [K03629]
  Dred_2475: DNA replication and repair protein RecO [K03584]
  Dred_0044: DNA replication and repair protein RecR [K06187]
  Dred_1920: RecA protein [K03553]
  Dred_1599: DNA polymerase I [K02335; EC 2.7.7.7]
  Dred_1661: Holliday junction DNA helicase subunit RuvA [K03550]
  Dred_1662: Holliday junction DNA helicase subunit RuvB [K03551; EC 5.6.2.4]
  Dred_1660: Holliday junction endonuclease RuvC [K01159; EC 3.1.21.10]
  Dred_2088: ATP-dependent DNA helicase RecG [K03655; EC 5.6.2.4]
  Dred_2319: DNA polymerase III catalytic subunit, DnaE type [K02337; EC 2.7.7.7]
  Dred_1965: DNA polymerase III catalytic subunit, PolC type [K03763; EC 2.7.7.7]
  Dred_0002: DNA polymerase III, beta subunit [K02338; EC 2.7.7.7]
  Dred_0042: DNA polymerase III, tau subunit [K02343; EC 2.7.7.7]
  Dred_2506: DNA polymerase III, delta subunit [K02340; EC 2.7.7.7]
  Dred_0060: DNA polymerase III, delta prime subunit [K02341; EC 2.7.7.7]
  Dred_1703: replication restart DNA helicase PriA [K04066; EC 5.6.2.4]
